One subsystem of EMBL GEMs Marinomonas aquimarina CECT 5080, a genome-scale metabolic model of Marinomonas aquimarina CECT 5080: 22 reactions and 26 genes.
The model file names no subsystems; reactions are grouped by the subsystem or pathway that their identifiers have in BiGG, VMH, KEGG or MetaCyc, so a group may be only a fragment of its pathway.

1. 3-deoxy-D-arabino-heptulosonate 7-phosphate synthetase, EC 2.5.1.54
   D-Erythrose 4-phosphate + H2O + Phosphoenolpyruvate → 2-Dehydro-3-deoxy-D-arabino-heptonate 7-phosphate + Phosphate  (cytosol)
   Genes: WP_067209031.1 or WP_067210567.1

2. 3-dehydroquinate synthase, EC 4.2.3.4
   2-Dehydro-3-deoxy-D-arabino-heptonate 7-phosphate → 3-Dehydroquinate + Phosphate  (cytosol)
   Genes: WP_067208182.1

3. 3-dehydroquinate dehydratase, irreversible, EC 4.2.1.10
   3-Dehydroquinate → 3-Dehydroshikimate + H2O  (cytosol)
   Genes: WP_067210103.1

4. Shikimate dehydrogenase, EC 1.1.1.282
   3-Dehydroshikimate + H+ + NADPH ⇌ NADP+ + Shikimate  (cytosol)
   Genes: WP_067207189.1 or WP_082861050.1

5. Shikimate kinase, EC 2.7.1.71
   ATP + Shikimate → ADP + H+ + Shikimate 5-phosphate  (cytosol)
   Genes: WP_067208178.1

6. 3-phosphoshikimate 1-carboxyvinyltransferase, EC 2.5.1.19
   Phosphoenolpyruvate + Shikimate 5-phosphate ⇌ 5-O-(1-Carboxyvinyl)-3-phosphoshikimate + Phosphate  (cytosol)
   Genes: WP_067205458.1 or WP_067209200.1

7. Chorismate synthase, EC 4.2.3.5
   5-O-(1-Carboxyvinyl)-3-phosphoshikimate → Chorismate + Phosphate  (cytosol)
   Genes: WP_067209250.1

8. Anthranilate synthase, EC 4.1.3.27
   Chorismate + L-Glutamine → Anthranilate + L-Glutamate + H+ + Pyruvate  (cytosol)
   Genes: WP_067212898.1 or WP_067212901.1 or (WP_067211044.1 and WP_067212898.1) or (WP_067212898.1 and WP_067212901.1)

9. Anthranilate phosphoribosyltransferase, EC 2.4.2.18
   Anthranilate + 5-Phospho-alpha-D-ribose 1-diphosphate → Diphosphate + N-(5-Phospho-D-ribosyl)anthranilate  (cytosol)
   Genes: WP_067211047.1 or WP_067212898.1 or WP_067212901.1

10. Phosphoribosylanthranilate isomerase (irreversible), EC 5.3.1.24
   N-(5-Phospho-D-ribosyl)anthranilate → 1-(2-Carboxyphenylamino)-1-deoxy-D-ribulose 5-phosphate  (cytosol)
   Genes: WP_067212410.1

11. Indole-3-glycerol-phosphate synthase, EC 4.1.1.48
   1-(2-Carboxyphenylamino)-1-deoxy-D-ribulose 5-phosphate + H+ → C'-(3-Indolyl)-glycerol 3-phosphate + CO2 + H2O  (cytosol)
   Genes: WP_067211051.1

12. Tryptophan synthase (indoleglycerol phosphate), EC 4.2.1.20
   C'-(3-Indolyl)-glycerol 3-phosphate + L-Serine → Glyceraldehyde 3-phosphate + H2O + L-Tryptophan  (cytosol)
   Genes: WP_067206641.1 or (WP_067206641.1 and WP_067206644.1) or (WP_067212405.1 and WP_067212408.1)

13. Tryptophan synthase (indoleglycerol phosphate), EC 4.2.1.20
   C'-(3-Indolyl)-glycerol 3-phosphate → Glyceraldehyde 3-phosphate + Indole  (cytosol)
   Genes: WP_067206644.1 or WP_067212405.1

14. Tryptophan synthase (indole), EC 4.2.1.20
   Indole + L-Serine → H2O + L-Tryptophan  (cytosol)
   Genes: WP_067206641.1 or WP_067212408.1

15. Phenylalanine transaminase, EC 2.6.1.9
   2-Oxoglutarate + L-Phenylalanine ⇌ L-Glutamate + Phenylpyruvate  (cytosol)
   Genes: WP_067205794.1 or WP_067206898.1 or WP_067207863.1 or WP_067213411.1

16. Tyrosine transaminase, EC 2.6.1.1, 2.6.1.5, 2.6.1.57
   2-Oxoglutarate + L-Tyrosine ⇌ 3-(4-Hydroxyphenyl)pyruvate + L-Glutamate  (cytosol)
   Genes: WP_067205794.1 or WP_067206898.1 or WP_067207863.1 or WP_067213411.1

17. Indolepyruvate ferredoxin oxidoreductase (phenylpyvurate)
   CoA + Phenylpyruvate + Ferredoxin (oxidized form 4:2) ⇌ CO2 + H+ + Phenylacetyl-CoA + Ferredoxin (reduced form 4:2)  (cytosol)

18. Chorismate mutase, EC 5.4.99.5
   Chorismate → Prephenate  (cytosol)
   Genes: WP_067205455.1

19. Prephenate dehydrogenase, EC 1.3.1.12
   NAD+ + Prephenate → 3-(4-Hydroxyphenyl)pyruvate + CO2 + NADH  (cytosol)
   Genes: WP_067205458.1

20. Prephenate dehydratase, EC 4.2.1.91
   H+ + Prephenate → CO2 + H2O + Phenylpyruvate  (cytosol)
   Genes: WP_067205197.1 or WP_067205455.1

21. Quinate dehydrogenase, EC 1.1.1.282
   NAD+ + Quinate ⇌ 3-Dehydroquinate + 2 H+ + NADH  (cytosol)
   Genes: WP_067207189.1

22. Indole 3 pyruvate decarboxylase, EC 4.1.1.74
   H+ + Indolepyruvate ⇌ CO2 + Indole 3 acetaldehyde  (cytosol)

Subsystem: Tyrosine, Tryptophan, and Phenylalanine Metabolism